One subsystem of AGORA2 Anaeroglobus geminatus F0357, a genome-scale metabolic model of Anaeroglobus geminatus F0357, version 2.01: 26 reactions and 10 genes.

reaction | equation | compartment | EC | gene rule | PMID
Hexadecanoyl(palmitoyl)-glycerol-3-phosphate O-acyltransferase | Glycerol 3-phosphate + fa6coa,Iso-C16:0 CoA Isohexadecanoyl-CoA <=> 1-hexadecanoyl-sn-glycerol 3-phosphate + CoA | cytosol | - | HMPREF0080_RS01180 and HMPREF0080_RS05680 | -
phosphoglucosamine mutase | D-Glucosamine 1-phosphate <=> D-Glucosamine 6-phosphate | cytosol | 5.4.2.10 | HMPREF0080_RS03500 | -
Stearoyl-glycerol-3-phosphate O-acyltransferase | Glycerol 3-phosphate + Stearoyl-CoA (n-C18:0CoA) => 1-octadecanoyl-sn-glycerol 3-phosphate + CoA | cytosol | - | HMPREF0080_RS05680 and HMPREF0080_RS01180 | -
Tetradecanoyl-CoA(myristoyl)-glycerol-3-phosphate O-acyltransferase | Glycerol 3-phosphate + Tetradecanoyl-CoA (n-C14:0CoA) <=> 1-tetradecanoyl-sn-glycerol 3-phosphate + CoA | cytosol | - | HMPREF0080_RS05680 and HMPREF0080_RS01180 | -
DTDP-4-Dehydrorhamnose 3, 5-Epimerase | dTDP-4-dehydro-6-deoxy-alpha-D-glucose(2-) => dTDP-4-dehydro-6-deoxy-L-mannose(2-) | cytosol | 5.1.3.13 | - | -
myristoyl-lipoteichoic acid synthesis (n=24), linked, N-acetylglucosamine substituted | Myristoyllipoteichoic acid (n=24), linked, unsubstituted + 24 UDP-N-acetyl-alpha-D-glucosamine(2-) <=> 24 H+ + Myristoyllipoteichoic acid (n=24), linked, N-acetyl-D-glucosamine + 24 UDP | cytosol | 2.7.8.- | HMPREF0080_RS06120 | -
palmitoyl-lipoteichoic acid synthesis (n=24), linked, N-acetylglucosamine substituted | Palmitoyllipoteichoic acid (n=24), linked, unsubstituted + 24 UDP-N-acetyl-alpha-D-glucosamine(2-) <=> 24 H+ + Palmitoyllipoteichoic acid (n=24), linked, N-acetyl-D-glucosamine + 24 UDP | cytosol | 2.7.8.- | HMPREF0080_RS06120 | -
stearoyl-lipoteichoic acid synthesis (n=24), linked, N-acetylglucosamine substituted | Stearoyllipoteichoic acid (n=24), linked, unsubstituted + 24 UDP-N-acetyl-alpha-D-glucosamine(2-) <=> 24 H+ + Stearoyllipoteichoic acid (n=24), linked, N-acetyl-D-glucosamine + 24 UDP | cytosol | 2.7.8.- | HMPREF0080_RS06120 | -
anteisopentadecanoyl-lipoteichoic acid synthesis (n=24), linked, N-acetylglucosamine substituted | Anteisopentadecanoyllipoteichoic acid (n=24), linked, unsubstituted + 24 UDP-N-acetyl-alpha-D-glucosamine(2-) <=> Anteisopentadecanoyllipoteichoic acid (n=24), linked, N-acetyl-D-glucosamine + 24 H+ + 24 UDP | cytosol | 2.7.8.- | HMPREF0080_RS06120 | -
anteisoheptadecanoyl-lipoteichoic acid synthesis (n=24), linked, N-acetylglucosamine substituted | Anteisoheptadecanoyllipoteichoic acid (n=24), linked, unsubstituted + 24 UDP-N-acetyl-alpha-D-glucosamine(2-) <=> Anteisoheptadecanoyllipoteichoic acid (n=24), linked, N-acetyl-D-glucosamine + 24 H+ + 24 UDP | cytosol | 2.7.8.- | HMPREF0080_RS06120 | -
isotetradecanoyl-lipoteichoic acid synthesis (n=24), linked, N-acetylglucosamine substituted | Isotetradecanoyllipoteichoic acid (n=24), linked, unsubstituted + 24 UDP-N-acetyl-alpha-D-glucosamine(2-) <=> 24 H+ + Isotetradecanoyllipoteichoic acid (n=24), linked, N-acetyl-D-glucosamine + 24 UDP | cytosol | 2.7.8.- | HMPREF0080_RS06120 | -
isopentadecanoyl-lipoteichoic acid synthesis (n=24), linked, N-acetylglucosamine substituted | Isopentadecanoyllipoteichoic acid (n=24), linked, unsubstituted + 24 UDP-N-acetyl-alpha-D-glucosamine(2-) <=> 24 H+ + Isopentadecanoyllipoteichoic acid (n=24), linked, N-acetyl-D-glucosamine + 24 UDP | cytosol | 2.7.8.- | HMPREF0080_RS06120 | -
isohexadecanoyl-lipoteichoic acid synthesis (n=24), linked, N-acetylglucosamine substituted | Isohexadecanoyllipoteichoic acid (n=24), linked, unsubstituted + 24 UDP-N-acetyl-alpha-D-glucosamine(2-) <=> 24 H+ + Isohexadecanoyllipoteichoic acid (n=24), linked, N-acetyl-D-glucosamine + 24 UDP | cytosol | 2.7.8.- | HMPREF0080_RS06120 | -
isoheptadecanoyl-lipoteichoic acid synthesis (n=24), linked, N-acetylglucosamine substituted | Isoheptadecanoyllipoteichoic acid (n=24), linked, unsubstituted + 24 UDP-N-acetyl-alpha-D-glucosamine(2-) <=> 24 H+ + Isoheptadecanoyllipoteichoic acid (n=24), linked, N-acetyl-D-glucosamine + 24 UDP | cytosol | 2.7.8.- | HMPREF0080_RS06120 | -
UDP-N-acetylglucosamine-N-acetylmuramyl-(pentapeptide)pyrophosphoryl-undecaprenol N-acetylglucosamine transferase | Undecaprenyl-diphospho-N-acetylmuramoyl-L-alanyl-gamma-D-glutamyl-L-lysyl-D-alanyl-D-alanine + UDP-N-acetyl-alpha-D-glucosamine(2-) => H+ + Undecaprenyl-diphospho-N-acetylmuramoyl-(N-acetylglucosamine)-L-alanyl-gamma-D-glutamyl-L-lysyl-D-alanyl-D-alanine + UDP | cytosol | 2.4.1.227 | HMPREF0080_RS05500 | -
UDP-N-acetylenolpyruvoylglucosamine reductase | H+ + NADPH + UDP-N-acetyl-3-O-(1-carboxyvinyl)-D-glucosamine => NADP+ + UDP-N-acetylmuramate | cytosol | 1.1.1.158 | HMPREF0080_RS05425 | -
UDP-N-acetylmuramoyl-L-alanine synthetase | L-alanine + ATP + UDP-N-acetylmuramate => ADP + H+ + phosphate + UDP-N-acetylmuramoyl-L-alanine | cytosol | 6.3.2.8 | HMPREF0080_RS05505 | -
UDP-N-acetylmuramoyl-L-alanyl-D-glutamate synthetase | ATP + D-Glutamate + UDP-N-acetylmuramoyl-L-alanine => ADP + H+ + phosphate + UDP-N-acetylmuramoyl-L-alanyl-D-glutamate | cytosol | 6.3.2.9 | - | -
UDP-N-acetylmuramoyl-L-alanyl-D-glutamyl-meso-2,6-diaminopimelate synthetase | meso-2,6-Diaminoheptanedioate + ATP + UDP-N-acetylmuramoyl-L-alanyl-D-glutamate => ADP + H+ + phosphate + UDP-N-acetylmuramoyl-L-alanyl-D-gamma-glutamyl-meso-2,6-diaminopimelate | cytosol | 6.3.2.13 | - | -
UDP-N-acetylmuramoyl-L-alanyl-D-glutamyl-meso-2,6-diaminopimeloyl-D-alanyl-D-alanine synthetase | D-Alanyl-D-alanine + ATP + UDP-N-acetylmuramoyl-L-alanyl-D-gamma-glutamyl-meso-2,6-diaminopimelate => ADP + H+ + phosphate + UDP-N-acetylmuramoyl-L-alanyl-D-glutamyl-meso-2,6-diaminopimeloyl-D-alanyl-D-alanine | cytosol | 6.3.2.15 | - | -
phospho-N-acetylmuramoyl-pentapeptide-transferase (meso-2,6-diaminopimelate) | Undecaprenyl phosphate + UDP-N-acetylmuramoyl-L-alanyl-D-glutamyl-meso-2,6-diaminopimeloyl-D-alanyl-D-alanine => Undecaprenyl-diphospho-N-acetylmuramoyl-L-alanyl-D-glutamyl-meso-2,6-diaminopimeloyl-D-alanyl-D-alanine + UMP | cytosol | 2.7.8.13 | - | -
UDP-N-acetylglucosamine-N-acetylmuramyl-(pentapeptide)pyrophosphoryl-undecaprenol N-acetylglucosamine transferase | UDP-N-acetyl-alpha-D-glucosamine(2-) + Undecaprenyl-diphospho-N-acetylmuramoyl-L-alanyl-D-glutamyl-meso-2,6-diaminopimeloyl-D-alanyl-D-alanine => H+ + Undecaprenyl-diphospho-N-acetylmuramoyl-(N-acetylglucosamine)-L-ala-D-glu-meso-2,6-diaminopimeloyl-D-ala-D-ala + UDP | cytosol | 2.4.1.227 | HMPREF0080_RS05500 | -
Peptidoglycan subunit synthesis | Peptidoglycan polymer (n-1 subunits) + H+ + Undecaprenyl-diphospho-N-acetylmuramoyl-(N-acetylglucosamine)-L-ala-D-glu-meso-2,6-diaminopimeloyl-D-ala-D-ala => Peptidoglycan polymer (n subunits) + CO2 + Undecaprenyl diphosphate | cytosol | - | HMPREF0080_RS07255 or HMPREF0080_RS01800 | -
undecaprenyl-diphosphatase | H2O + Undecaprenyl diphosphate => H+ + phosphate + Undecaprenyl phosphate | cytosol | 3.6.1.27 | - | -
UDP-N-acetylglucosamine:undecaprenylphosphate N-acetylglucosamine -1-phosphate transferase | UDP-N-acetyl-alpha-D-glucosamine(2-) + Undecaprenyl phosphate => UMP + Undecaprenyl diphospho N-acetyl-glucosamine | cytosol | 2.7.8.33 | HMPREF0080_RS06120 | -
Undecaprenyl diphosphate synthase | Farnesyl diphosphate + 8 Isopentenyl diphosphate => 8 Diphosphate + Undecaprenyl diphosphate | cytosol | 2.5.1.31 | HMPREF0080_RS04785 | -

Genes: HMPREF0080_RS06120, HMPREF0080_RS01180, HMPREF0080_RS05680, HMPREF0080_RS07255, HMPREF0080_RS01800, HMPREF0080_RS03500, HMPREF0080_RS05500, HMPREF0080_RS05505, HMPREF0080_RS05425, HMPREF0080_RS04785

Subsystem: Cell wall biosynthesis